Phospholipid metabolism in Dicaeum eximium

Class: Lipid metabolism. Proteins placed by automatic annotation (unreviewed entries).

Member: phosphatidate phosphatase (EC 3.1.3.4); diacylglycerol diphosphate phosphatase (EC 3.6.1.75); 2-lysophosphatidate phosphatase (EC 3.1.3.106). Genes: Plpp1 (DICEXI_R04199, A0A7K9JX56)
  a 1,2-diacyl-sn-glycero-3-phosphate + H2O = a 1,2-diacyl-sn-glycerol + phosphate [RHEA:27429]
  (9Z)-octadecenoyl-sn-glycero-3-phosphate + H2O = (9Z-octadecenoyl)-glycerol + phosphate [RHEA:50884]
  sphing-4-enine 1-phosphate + H2O = sphing-4-enine + phosphate [RHEA:27518]
  an N-acylsphing-4-enine 1-phosphate + H2O = an N-acylsphing-4-enine + phosphate [RHEA:33743]
  1,2-di-(9Z-octadecenoyl)-sn-glycero-3-phosphate + H2O = 1,2-di-(9Z-octadecenoyl)-sn-glycerol + phosphate [RHEA:43244]
  a monoacyl-sn-glycero-3-phosphate + H2O = a monoacylglycerol + phosphate [RHEA:46736]
  1,2-dihexadecanoyl-sn-glycero-3-phosphate + H2O = 1,2-dihexadecanoyl-sn-glycerol + phosphate [RHEA:43236]
  N-(octanoyl)-sphing-4-enine-1-phosphate + H2O = N-octanoylsphing-4-enine + phosphate [RHEA:62040]
  N-(9Z-octadecenoyl)-ethanolamine phosphate + H2O = N-(9Z-octadecenoyl) ethanolamine + phosphate [RHEA:62160]
  a 1,2-diacyl-sn-glycerol 3-diphosphate + H2O = a 1,2-diacyl-sn-glycero-3-phosphate + phosphate + H(+) [RHEA:27449]
  1-(9Z-octadecenoyl)-sn-glycero-3-phosphate + H2O = 1-(9Z-octadecenoyl)-sn-glycerol + phosphate [RHEA:39835]
  a 1-acyl-sn-glycero-3-phosphate + H2O = a 1-acyl-sn-glycerol + phosphate [RHEA:33155]
  1-hexadecanoyl-2-(9Z-octadecenoyl)-sn-glycero-3-phosphate + H2O = 1-hexadecanoyl-2-(9Z-octadecenoyl)-sn-glycerol + phosphate [RHEA:41255]
Other members. Genes: Plpp5 (DICEXI_R03869, A0A7K9JJG5), Plpp4 (DICEXI_R08829, A0A7K9JWK9), Lpcat1 (DICEXI_R06596, A0A7K9JY31)
